A KEGG organism pathway
Organism: Vibrio tarriae (Prokaryotes > Bacteria > other Gammaproteobacteria > Vibrio)
Genes are placed on KEGG's reference pathway by orthology. The organism may not use every step.

[Reactions]
  3-Oxo-OPC8-CoA => OPC6-CoA. OPC6-CoA + Acetyl-CoA <=> CoA + 3-Oxo-OPC8-CoA (R07891, EC 2.3.1.16). Catalysed by acetyl-CoA acyltransferase: fadI (CEQ48_13680), fadA (CEQ48_18570).
  3-Oxo-OPC6-CoA => OPC4-CoA. OPC4-CoA + Acetyl-CoA <=> CoA + 3-Oxo-OPC6-CoA (R07895, EC 2.3.1.16). Catalysed by acetyl-CoA acyltransferase: fadI, fadA.
  3-Oxo-OPC4-CoA => (+)-7-Isojasmonic acid CoA. (+)-7-Isojasmonic acid CoA + Acetyl-CoA <=> CoA + 3-Oxo-OPC4-CoA (R07899, EC 2.3.1.16). Catalysed by acetyl-CoA acyltransferase: fadI, fadA.

[Compounds on the reference map, across all species]
Phosphatidylcholine; (9S,13S,15Z)-12-Oxophyto-10,15-dienoate; (9Z,15Z)-(13S)-12,13-Epoxyoctadeca-9,11,15-trienoic acid; (9S,13S,15Z)-12-Oxo-10,11-dihydrophyto-15-enoate; 13(S)-HPOT; (9Z,12Z,15Z)-Octadecatrienoic acid; (-)-Jasmonic acid; 3-Hexenol; Methyl jasmonate; Stearidonic acid; Traumatic acid; Traumatin; 3-Hexenal; 12-Oxo-9(Z)-dodecenoic acid; 13(S)-HOT; (+)-7-Isojasmonic acid; (+)-7-Isomethyljasmonate; Etherolenic acid; Colnelenic acid; 9(S)-HPOT; 9-Oxononanoic acid; 3,6-Nonadienal; 9,10-EOT; 10-OPDA; 9(S)-HOT; OPC8-CoA; trans-2-Enoyl-OPC8-CoA; 3-Oxo-OPC8-CoA; OPC6-CoA; trans-2-Enoyl-OPC6-CoA; 3-Oxo-OPC6-CoA; OPC4-CoA; trans-2-Enoyl-OPC4-CoA; 3-Oxo-OPC4-CoA; (+)-7-Isojasmonic acid CoA; 2(R)-HPOT; 2(R)-HOT; Heptadecatrienal; Norlinolenic acid; Volicitin; 17-Hydroxylinolenic acid; (3Z)-Hex-3-en-1-yl acetate; 9-Hydroxy-12-oxo-10(E),15(Z)-octadecadienoic acid; 9-Hydroxy-12-oxo-15(Z)-octadecenoic acid

Name of this pathway: alpha-Linolenic acid metabolism - Vibrio tarriae
KEGG pathway vti00592
Class: Metabolism > Lipid metabolism
